Organism: Corynebacterium tuscaniense. Proteins placed by automatic annotation (unreviewed entries).

Member: molybdopterin molybdotransferase (EC 2.10.1.1). Genes: CJ203_09625 (A0A2N6T2Y3)
  adenylyl-molybdopterin + molybdate = Mo-molybdopterin + AMP + H(+) [RHEA:35047]

Pathway: molybdopterin biosynthesis (cofactor biosynthesis) in Corynebacterium tuscaniense.
